Caption: Linear synthetic pathway to obtain pyrimidine-quinolone hybrid 15.
Paper: Design and Synthesis of New Pyrimidine-Quinolone Hybrids as Novel hLDHA Inhibitors. Iván Díaz, et al. Pharmaceuticals (Basel). 2022 Jul;15(7):792. PMC9322123, SF1
Pathway figure: Design and Synthesis of New Pyrimidine-Quinolone Hybrids as Novel hLDHA Inhibitors
